Peroxisomal fatty acid beta-oxidation in Sporisorium reilianum SRZ2

Class: Lipid metabolism. Proteins placed by automatic annotation (unreviewed entries).

Member: acyl-CoA oxidase (EC 1.3.3.6). Genes: sr15772 (E6ZQ00), sr16794 (E6ZWC8), sr10795 (E6ZZT9)
  a 2,3-saturated acyl-CoA + O2 = a (2E)-enoyl-CoA + H2O2 [RHEA:38959]
